A KEGG organism pathway
Organism: Planktothrix pseudagardhii (Prokaryotes > Bacteria > Cyanobacteriota > Planktothrix)
Projected from a reference pathway through KEGG orthologs, so not all of it need apply to this organism.

Reaction sequence 1:
Step 1: Acetyl-CoA <=> Acetyl phosphate. Acetyl-CoA + Orthophosphate <=> CoA + Acetyl phosphate (R00230, EC 2.3.1.8). Catalysed by phosphate acetyltransferase: pta (NO713_02289).
Step 2: Acetyl phosphate <=> Acetate. ATP + Acetate <=> ADP + Acetyl phosphate (R00315, EC 2.7.2.1). Catalysed by acetate kinase: ackA (NO713_04045).

Reaction sequence 2 (genes listed for only part of it):
Step 1: Acetyl-CoA => Pyruvate. 2 Reduced ferredoxin + Acetyl-CoA + CO2 + 2 H+ <=> 2 Oxidized ferredoxin + Pyruvate + CoA (R01196, EC 1.2.7.1). Catalysed by pyruvate-ferredoxin/flavodoxin oxidoreductase: nifJ (NO713_01711). Alternatively: Pyruvate + CoA + Oxidized flavodoxin <=> Acetyl-CoA + CO2 + Reduced flavodoxin (R10866, EC 1.2.8.1). Catalysed by pyruvate-ferredoxin/flavodoxin oxidoreductase: nifJ.
Step 2: Pyruvate => Phosphoenolpyruvate. ATP + Pyruvate + H2O <=> AMP + Phosphoenolpyruvate + Orthophosphate (R00199, EC 2.7.9.2). Catalysed by pyruvate, water dikinase: ppsA (NO713_00876), ppsA (NO713_03757), pps (NO713_04680), ppsA (NO713_05478).
Step 3: Phosphoenolpyruvate => Oxaloacetate. Orthophosphate + Oxaloacetate <=> H2O + Phosphoenolpyruvate + CO2 (R00345, EC 4.1.1.31). Catalysed by phosphoenolpyruvate carboxylase: ppc (NO713_05536).
Step 4: Oxaloacetate => (S)-Malate. (S)-Malate + NAD+ <=> Oxaloacetate + NADH + H+ (R00342, EC 1.1.1.37). Catalysed by malate dehydrogenase: mdh (NO713_00966).
Step 5: (S)-Malate <=> Fumarate. (S)-Malate <=> Fumarate + H2O (R01082, EC 4.2.1.2). Catalysed by fumarate hydratase, class II: fumC (NO713_05551).
Step 6: Fumarate <=> Succinate. Quinone + Succinate <=> Hydroquinone + Fumarate (R02164, EC 1.3.5.1). Catalysed by succinate dehydrogenase flavoprotein subunit: sdhA (NO713_01498); succinate dehydrogenase iron-sulfur subunit: sdhB (NO713_00605); succinate dehydrogenase cytochrome b subunit: sdhE (NO713_01422).
Step 7: Succinate => Succinyl-CoA. ATP + Succinate + CoA <=> ADP + Orthophosphate + Succinyl-CoA (R00405, EC 6.2.1.5). Catalysed by succinyl-CoA synthetase alpha subunit: sucD (NO713_03464); succinyl-CoA synthetase beta subunit: sucC (NO713_03465).
Step 8: Succinyl-CoA => 2-Oxoglutarate. Reaction R01197. No gene is listed for this step.
Step 9: 2-Oxoglutarate => Isocitrate. Isocitrate + NADP+ <=> 2-Oxoglutarate + CO2 + NADPH + H+ (R00267, EC 1.1.1.42). Catalysed by isocitrate dehydrogenase: icd (NO713_03351).
Step 10: Isocitrate => cis-Aconitate. Isocitrate <=> cis-Aconitate + H2O (R01900, EC 4.2.1.3). Catalysed by aconitate hydratase 2 / 2-methylisocitrate dehydratase: acnB (NO713_04666).
Step 11: cis-Aconitate => Citrate. Citrate <=> cis-Aconitate + H2O (R01325, EC 4.2.1.3). Catalysed by aconitate hydratase 2 / 2-methylisocitrate dehydratase: acnB.
Step 12: Citrate => (3S)-Citryl-CoA. Reaction R01322. No gene is listed for this step.
Step 13: (3S)-Citryl-CoA => Oxaloacetate + Acetyl-CoA. Reaction R00354. No gene is listed for this step.

Further reactions:
Acetyl-CoA => Malonyl-CoA. ATP + Acetyl-CoA + HCO3- <=> ADP + Orthophosphate + Malonyl-CoA (R00742, EC 6.4.1.2). Catalysed by acetyl-CoA carboxylase, biotin carboxylase subunit: accC (NO713_01760); acetyl-CoA carboxylase carboxyl transferase subunit alpha: accA (NO713_05624); acetyl-CoA carboxylase carboxyl transferase subunit beta: accD (NO713_04749); acetyl-CoA carboxylase biotin carboxyl carrier protein: accB (NO713_03808).
Acetoacetyl-CoA => Acetyl-CoA. 2 Acetyl-CoA <=> CoA + Acetoacetyl-CoA (R00238, EC 2.3.1.9). Catalysed by acetyl-CoA C-acetyltransferase: phaA (NO713_03272).
10-Formyltetrahydrofolate => 5,10-Methenyltetrahydrofolate. 5,10-Methenyltetrahydrofolate + H2O <=> 10-Formyltetrahydrofolate + H+ (R01655, EC 3.5.4.9). Catalysed by methylenetetrahydrofolate dehydrogenase (NADP+) / methenyltetrahydrofolate cyclohydrolase: folD (NO713_00092).
5,10-Methenyltetrahydrofolate => 5,10-Methylenetetrahydrofolate. 5,10-Methylenetetrahydrofolate + NADP+ <=> 5,10-Methenyltetrahydrofolate + NADPH (R01220, EC 1.5.1.5). Catalysed by methylenetetrahydrofolate dehydrogenase (NADP+) / methenyltetrahydrofolate cyclohydrolase: folD.
5,10-Methylenetetrahydrofolate => 5-Methyltetrahydrofolate. 5-Methyltetrahydrofolate + NAD+ <=> 5,10-Methylenetetrahydrofolate + NADH + H+ (R07168, EC 1.5.1.54). Catalysed by methylenetetrahydrofolate reductase (NADH): yitJ (NO713_03973).
Acetate => Acetyl-CoA. ATP + Acetate + CoA <=> AMP + Diphosphate + Acetyl-CoA (R00235, EC 6.2.1.1). Catalysed by acetyl-CoA synthetase: acsA (NO713_04270).

This pathway is Carbon fixation pathways in prokaryotes - Planktothrix pseudagardhii.
KEGG pathway ppsu00720
Class: Metabolism > Energy metabolism

Carbon fixation is an important pathway for autotrophs living in various environments. Plants and cyanobacteria fix CO2 as organic compounds using solar energy mainly by the reductive pentose phosphate cycle (also called Calvin cycle, Calvin-Benson cycle, or Calvin-Benson-Bassham cycle). There are, at least, five additional carbon fixation pathways known to exist in autotrophic bacteria and archaea, which differ in reducing compounds, energy source, and oxygen sensitivity of enzymes. (i) The reductive citric acid cycle (Arnon-Buchanan cycle) is found in microaerophiles and anaerobes, such as green sulfur bacteria. In one complete turn of this cycle, four molecules of CO2 are fixed by the enzymes that are sensitive to oxygen, resulting in the production of one molecule of oxaloacetate, which is itself an intermediate of the cycle. (ii) The reductive acetyl-CoA pathway (Wood-Ljungdahl pathway) is found in strictly anaerobic bacteria and archaea (Proteobacteria, Planctomycetes, Spirochaetes, and Euryarchaeota), some of which are methane-forming. A bifunctional enzyme, carbon monoxide dehydrogenase/acetyl-CoA synthase, catalyzes the reactions from CO2 to CO and from CO2 to a methyl group, and then to generate acetyl-CoA. (iii) The 3-hydroxypropionate bicycle is found in some green non-sulphur bacteria of the family Chloroflexaceae. In one complete turn of this bicycle, three molecules of bicarbonate are converted into one molecule of pyruvate. In addition, this bicycle provides the secondary benefit of useful intermediates for biosynthesis: acetyl-CoA, glyoxylate, and succinyl-CoA. (iv) The hydroxypropionate-hydroxybutyrate cycle is found in aerobic Crenarchaeota, Acidianus, Metallosphaera, and Sulfolobales. Some of the intermediates and the carboxylation reactions are the same as in the 3-hydroxypropionate bicycle. One complete turn of this cycle generates two molecules of acetyl-CoA, one of which is reutilized in the the cycle and the other is removed for cell material biosynthesis. (v) The dicarboxylate-hydroxybutyrate cycle was named after its intermediates: succinate (a kind of dicarboxylate) and hydroxybutyrate. This cycle has been found only in Ignicoccus hospitals, a strictly anaerobic hyperthermophilic archaea. Recent genome study suggests that this cycle may exist in Desulfurococcales (to which Ignicoccus belongs) and Thermoproteales (a taxon close to the origin of archaea). The first half of the cycle, from acetyl-CoA to succinate-CoA, corresponds to the reductive citric acid cycle and the latter half of the cycle, from succinate-CoA to two molecules of acetyl-CoA, corresponds to the hydroxypropionate-hydroxybutyrate cycle.

Modules complete in this genome:
Phosphate acetyltransferase-acetate kinase pathway, acetyl-CoA => acetate (M00579)
